Pathway: Non-homologous end-joining - Sinorhizobium americanum
KEGG pathway same03450
Organism: Sinorhizobium americanum (Prokaryotes > Bacteria > Alphaproteobacteria > Sinorhizobium)
Projected from a reference pathway through KEGG orthologs, so not all of it need apply to this organism.
Class: Genetic Information Processing > Replication and repair

Nonhomologous end joining (NHEJ) eliminates DNA double-strand breaks (DSBs) by direct ligation. NHEJ involves binding of the KU heterodimer to double-stranded DNA ends, recruitment of DNA-PKcs (MRX complex in yeast), processing of ends, and recruitment of the DNA ligase IV (LIG4)-XRCC4 complex, which brings about ligation. A recent study shows that bacteria accomplish NHEJ using just two proteins (Ku and DNA ligase), whereas eukaryotes require many factors. NHEJ repairs DSBs at all stages of the cell cycle, bringing about the ligation of two DNA DSBs without the need for sequence homology, and so is error-prone.

## Genes
  SAMCFNEI73_pB0490: Ku domain protein [K10979]
  SAMCFNEI73_pB0491: Ku domain protein [K10979]
  SAMCFNEI73_pC0594: DNA repair protein [K10979]
  SAMCFNEI73_pC0665: DNA repair protein [K10979]
  SAMCFNEI73_pC0668: DNA repair protein [K10979]
  ligD (SAMCFNEI73_Ch3156): ATP-dependent DNA ligase [K01971; EC 6.5.1.1]
  SAMCFNEI73_Ch3157: ATP-dependent DNA ligase YkoU [K01971; EC 6.5.1.1]
  SAMCFNEI73_pA0041: ATP-dependent DNA ligase [K01971; EC 6.5.1.1]
  SAMCFNEI73_pA0134: ATP-dependent DNA ligase [K01971; EC 6.5.1.1]
  ligD (SAMCFNEI73_pB0492): ATP-dependent DNA ligase [K01971; EC 6.5.1.1]
  SAMCFNEI73_pB0496: ATP-dependent DNA ligase YkoU [K01971; EC 6.5.1.1]
  SAMCFNEI73_pC0667: ATP-dependent DNA ligase YkoU [K01971; EC 6.5.1.1]
